A KEGG organism pathway
Organism: Pseudomonas moorei (Prokaryotes > Bacteria > other Gammaproteobacteria > Pseudomonas)
Genes are placed on KEGG's reference pathway by orthology. The organism may not use every step.

## Reaction sequence 1
(1) Uracil <=> 5,6-Dihydrouracil. 5,6-Dihydrouracil + NAD+ <=> Uracil + NADH + H+ (R00977, EC 1.3.1.1). Catalysed by dihydropyrimidine dehydrogenase (NAD+) subunit PreT: PMm318_A46650; dihydropyrimidine dehydrogenase (NAD+) subunit PreA: preA (PMm318_A46660).
(2) 5,6-Dihydrouracil <=> 3-Ureidopropionate. 5,6-Dihydrouracil + H2O <=> 3-Ureidopropionate (R02269, EC 3.5.2.2). Catalysed by dihydropyrimidinase: hydA (PMm318_A46640).
(3) 3-Ureidopropionate => beta-Alanine. 3-Ureidopropionate + H2O <=> beta-Alanine + CO2 + Ammonia (R00905, EC 3.5.1.6). Catalysed by beta-ureidopropionase / N-carbamoyl-L-amino-acid hydrolase: PMm318_A46620.
(4) New starting compound: Thymine <=> (R)-5,6-Dihydrothymine. (R)-5,6-Dihydrothymine + NAD+ <=> Thymine + NADH + H+ (R11026, EC 1.3.1.1). Catalysed by dihydropyrimidine dehydrogenase (NAD+) subunit PreT: PMm318_A46650; dihydropyrimidine dehydrogenase (NAD+) subunit PreA: preA.
(5) (R)-5,6-Dihydrothymine <=> (R)-3-Ureidoisobutyrate. (R)-5,6-Dihydrothymine + H2O <=> (R)-3-Ureidoisobutyrate (R03055, EC 3.5.2.2). Catalysed by dihydropyrimidinase: hydA.
(6) (R)-3-Ureidoisobutyrate => (R)-3-Amino-2-methylpropanoate. (R)-3-Ureidoisobutyrate + H2O <=> (R)-3-Amino-2-methylpropanoate + CO2 + Ammonia (R04666, EC 3.5.1.6). Catalysed by beta-ureidopropionase / N-carbamoyl-L-amino-acid hydrolase: PMm318_A46620.

## Reaction sequence 2
(1) UDP => dUDP. dUDP + Thioredoxin disulfide + H2O <=> Thioredoxin + UDP (R02018, EC 1.17.4.1). Catalysed by ribonucleoside-diphosphate reductase alpha chain: PMm318_A59270; ribonucleoside-diphosphate reductase beta chain: PMm318_A59670.
(2) dUDP <=> dUTP. ATP + dUDP <=> ADP + dUTP (R02331, EC 2.7.4.6). Catalysed by nucleoside-diphosphate kinase: ndk (PMm318_A21740).
(3) dUTP => dUMP. dUTP + H2O <=> dUMP + Diphosphate (R02100, EC 3.6.1.23). Catalysed by dUTP diphosphatase: dut (PMm318_A10680).
(4) dUMP => dTMP. dUMP + 5,10-Methylenetetrahydrofolate <=> Dihydrofolate + dTMP (R02101, EC 2.1.1.45). Catalysed by thymidylate synthase: PMm318_A09130.
(5) dTMP => dTDP. ATP + dTMP <=> ADP + dTDP (R02094, EC 2.7.4.9). Catalysed by dTMP kinase: tmk (PMm318_A27020).
(6) dTDP <=> dTTP. ATP + dTDP <=> ADP + dTTP (R02093, EC 2.7.4.6). Catalysed by nucleoside-diphosphate kinase: ndk.

## Reaction sequence 3
(1) UMP <=> UDP. ATP + UMP <=> ADP + UDP (R00158, EC 2.7.4.22). Catalysed by uridylate kinase: pyrH (PMm318_A23300).
(2) UDP <=> UTP. ATP + UDP <=> ADP + UTP (R00156, EC 2.7.4.6). Catalysed by nucleoside-diphosphate kinase: ndk.
(3) UTP => CTP. ATP + UTP + Ammonia <=> ADP + Orthophosphate + CTP (R00571, EC 6.3.4.2). Catalysed by CTP synthase: PMm318_A23470. Alternatively: ATP + UTP + L-Glutamine + H2O <=> ADP + Orthophosphate + CTP + L-Glutamate (R00573, EC 6.3.4.2). Catalysed by CTP synthase: PMm318_A23470.
(4) CTP <=> CDP. ATP + CDP <=> ADP + CTP (R00570, EC 2.7.4.6). Catalysed by nucleoside-diphosphate kinase: ndk.

## Reaction sequence 4
(1) ADP => dADP. dADP + Thioredoxin disulfide + H2O <=> Thioredoxin + ADP (R02017, EC 1.17.4.1). Catalysed by ribonucleoside-diphosphate reductase alpha chain: PMm318_A59270; ribonucleoside-diphosphate reductase beta chain: PMm318_A59670.
(2) dADP => dATP. ATP + dADP <=> ADP + dATP (R01137, EC 2.7.4.6). Catalysed by nucleoside-diphosphate kinase: ndk.
(3) New starting compound: GDP => dGDP. dGDP + Thioredoxin disulfide + H2O <=> GDP + Thioredoxin (R02019, EC 1.17.4.1). Catalysed by ribonucleoside-diphosphate reductase alpha chain: PMm318_A59270; ribonucleoside-diphosphate reductase beta chain: PMm318_A59670.
(4) dGDP => dGTP. ATP + dGDP <=> ADP + dGTP (R01857, EC 2.7.4.6). Catalysed by nucleoside-diphosphate kinase: ndk.
(5) New starting compound: CDP => dCDP. dCDP + Thioredoxin disulfide + H2O <=> Thioredoxin + CDP (R02024, EC 1.17.4.1). Catalysed by ribonucleoside-diphosphate reductase alpha chain: PMm318_A59270; ribonucleoside-diphosphate reductase beta chain: PMm318_A59670.
(6) dCDP <=> dCTP. ATP + dCDP <=> ADP + dCTP (R02326, EC 2.7.4.6). Catalysed by nucleoside-diphosphate kinase: ndk.
(7) New starting compound: UDP => dUDP. Reaction R02018 (PMm318_A59270, PMm318_A59670), as in step 1 of reaction sequence 2.
(8) dUDP <=> dUTP. Reaction R02331 (ndk), as in step 2 of reaction sequence 2.

## Reaction sequence 5
(1) L-Glutamine => Carbamoyl phosphate. 2 ATP + L-Glutamine + HCO3- + H2O <=> 2 ADP + Orthophosphate + L-Glutamate + Carbamoyl phosphate (R00575, EC 6.3.5.5). Catalysed by carbamoyl-phosphate synthase large subunit: carB (PMm318_A19520); carbamoyl-phosphate synthase small subunit: carA (PMm318_A19510).
(2) Carbamoyl phosphate => N-Carbamoyl-L-aspartate. Carbamoyl phosphate + L-Aspartate <=> Orthophosphate + N-Carbamoyl-L-aspartate (R01397, EC 2.1.3.2). Catalysed by aspartate carbamoyltransferase catalytic subunit: PMm318_A08580.
(3) N-Carbamoyl-L-aspartate <=> (S)-Dihydroorotate. (S)-Dihydroorotate + H2O <=> N-Carbamoyl-L-aspartate (R01993, EC 3.5.2.3). Catalysed by dihydroorotase: pyrC (PMm318_A01120), PMm318_A08590.
(4) (S)-Dihydroorotate <=> Orotate. (S)-Dihydroorotate + Quinone <=> Orotate + Hydroquinone (R01868, EC 1.3.5.2). Catalysed by dihydroorotate dehydrogenase: PMm318_A54560.
(5) Orotate + 5-Phospho-alpha-D-ribose 1-diphosphate <=> Orotidine 5'-phosphate. Orotidine 5'-phosphate + Diphosphate <=> Orotate + 5-Phospho-alpha-D-ribose 1-diphosphate (R01870, EC 2.4.2.10). Catalysed by orotate phosphoribosyltransferase: pyrE (PMm318_A10750).
(6) Orotidine 5'-phosphate => UMP. Orotidine 5'-phosphate <=> UMP + CO2 (R00965, EC 4.1.1.23). Catalysed by orotidine-5'-phosphate decarboxylase: pyrF (PMm318_A26590).

## Further reactions
  3-Oxopropanoate => 3-Hydroxypropanoate. 3-Hydroxypropanoate + NADP+ <=> 3-Oxopropanoate + NADPH + H+ (R09289, EC 1.1.1.-). Catalysed by 3-hydroxy acid dehydrogenase / malonic semialdehyde reductase: PMm318_A17270.
  Uracil => UMP. UMP + Diphosphate <=> Uracil + 5-Phospho-alpha-D-ribose 1-diphosphate (R00966, EC 2.4.2.9). Catalysed by uracil phosphoribosyltransferase: upp (PMm318_A02700); pyrimidine operon attenuation protein / uracil phosphoribosyltransferase: pyrR_1 (PMm318_A08570), pyrR_2 (PMm318_A39500).
  UMP => Uridine. UMP + H2O <=> Uridine + Orthophosphate (R00963, EC 3.1.3.5). Catalysed by 5'-nucleotidase: PMm318_A28510; 5'/3'-nucleotidase: surE_1 (PMm318_A23570), surE_2 (PMm318_A52550).
  UMP => Uracil. UMP + H2O <=> Uracil + D-Ribose 5-phosphate (R12955, EC 3.2.2.10). Catalysed by pyrimidine/purine-5'-nucleotide nucleosidase: ppnN (PMm318_A33030).
  Uridine <=> Uracil. Uridine + Orthophosphate <=> Uracil + alpha-D-Ribose 1-phosphate (R01876, EC 2.4.2.2). Catalysed by purine/pyrimidine-nucleoside phosphorylase: PMm318_A29080.
  dUMP => dUDP. ATP + dUMP <=> ADP + dUDP (R02098, EC 2.7.4.9). Catalysed by dTMP kinase: tmk.
  dUMP => Deoxyuridine. dUMP + H2O <=> Deoxyuridine + Orthophosphate (R02102, EC 3.1.3.5). Catalysed by 5'-nucleotidase: PMm318_A28510; 5'/3'-nucleotidase: surE_1, surE_2.
  dTMP => Thymidine. dTMP + H2O <=> Thymidine + Orthophosphate (R01569, EC 3.1.3.5). Catalysed by 5'-nucleotidase: PMm318_A28510; 5'/3'-nucleotidase: surE_1, surE_2.
  dTMP => Thymine. dTMP + H2O <=> Thymine + 2-Deoxy-D-ribose 1-phosphate (R12956, EC 3.2.2.10). Catalysed by pyrimidine/purine-5'-nucleotide nucleosidase: ppnN.
  Thymidine <=> Thymine + 2-Deoxy-D-ribose 1-phosphate. Thymidine + Orthophosphate <=> Thymine + 2-Deoxy-D-ribose 1-phosphate (R01570, EC 2.4.2.2). Catalysed by purine/pyrimidine-nucleoside phosphorylase: PMm318_A29080.
  dTTP => dTMP. dTTP + H2O <=> dTMP + Diphosphate (R11323, EC 3.6.1.9, 3.6.1.-). Catalysed by nucleoside triphosphate diphosphatase: mazG (PMm318_A58990); nucleoside triphosphate pyrophosphatase: PMm318_A20190.
  UTP => UMP. UTP + H2O <=> UMP + Diphosphate (R00662, EC 3.6.1.9, 3.6.1.-). Catalysed by nucleoside triphosphate diphosphatase: mazG; nucleoside triphosphate pyrophosphatase: PMm318_A20190; UTP pyrophosphatase: PMm318_A07980.
  CTP => CMP. CTP + H2O <=> CMP + Diphosphate (R00515, EC 3.6.1.9, 3.6.1.-). Catalysed by nucleoside triphosphate diphosphatase: mazG; nucleoside triphosphate pyrophosphatase: PMm318_A20190.
  CMP => Cytosine. CMP + H2O <=> Cytosine + D-Ribose 5-phosphate (R00510, EC 3.2.2.10). Catalysed by pyrimidine/purine-5'-nucleotide nucleosidase: ppnN.
  Cytosine => Uracil. Cytosine + H2O <=> Uracil + Ammonia (R00974, EC 3.5.4.1). Catalysed by cytosine/creatinine deaminase: codA (PMm318_A53610).
  Cytosine <=> Cytidine. Cytidine + Orthophosphate <=> Cytosine + alpha-D-Ribose 1-phosphate (R02296, EC 2.4.2.2). Catalysed by purine/pyrimidine-nucleoside phosphorylase: PMm318_A29080.
  CMP => Cytidine. CMP + H2O <=> Cytidine + Orthophosphate (R00511, EC 3.1.3.5). Catalysed by 5'-nucleotidase: PMm318_A28510; 5'/3'-nucleotidase: surE_1, surE_2.
  CMP <=> CDP. ATP + CMP <=> ADP + CDP (R00512, EC 2.7.4.25). Catalysed by CMP/dCMP kinase: cmk (PMm318_A27760).
  dCMP => Deoxycytidine. dCMP + H2O <=> Deoxycytidine + Orthophosphate (R01664, EC 3.1.3.5). Catalysed by 5'-nucleotidase: PMm318_A28510; 5'/3'-nucleotidase: surE_1, surE_2.
  dCMP <=> dCDP. ATP + dCMP <=> ADP + dCDP (R01665, EC 2.7.4.25). Catalysed by CMP/dCMP kinase: cmk.
  2'-Deoxy-5-hydroxymethylcytidine-5'-diphosphate => 2'-Deoxy-5-hydroxymethylcytidine-5'-triphosphate. 2'-Deoxy-5-hydroxymethylcytidine-5'-diphosphate + ATP <=> 2'-Deoxy-5-hydroxymethylcytidine-5'-triphosphate + ADP (R00139, EC 2.7.4.6). Catalysed by nucleoside-diphosphate kinase: ndk.
  dCTP => dUTP. dCTP + H2O <=> dUTP + Ammonia (R02325, EC 3.5.4.13). Catalysed by dCTP deaminase: dcd (PMm318_A23940).
  5-Methylcytosine => Thymine. 5-Methylcytosine + H2O <=> Thymine + Ammonia (R01411, EC 3.5.4.1). Catalysed by cytosine/creatinine deaminase: codA.
  3'-UMP => Uridine. 3'-UMP + H2O <=> Uridine + Orthophosphate (R01877, EC 3.1.3.6). Catalysed by 5'/3'-nucleotidase: surE_1, surE_2.
  3'-CMP => Cytidine. 3'-CMP + H2O <=> Cytidine + Orthophosphate (R02370, EC 3.1.3.6). Catalysed by 5'/3'-nucleotidase: surE_1, surE_2.

This pathway is Pyrimidine metabolism - Pseudomonas moorei.
KEGG pathway pmor00240
Class: Metabolism > Nucleotide metabolism

## Modules complete in this genome
  Pyrimidine degradation, uracil => beta-alanine, thymine => 3-aminoisobutanoate (M00046)
  Pyrimidine ribonucleotide biosynthesis, UMP => UDP/UTP,CDP/CTP (M00052)
  Deoxyribonucleotide biosynthesis, ADP/GDP/CDP/UDP => dATP/dGTP/dCTP/dUTP (M00053)
  Pyrimidine deoxyribonucleotide biosynthesis, UDP => dTTP (M00938)
